# Protein modification > lipidation > glycophosphatidylinositol (GPI) anchor addition > GPI transamidase complex > component GAA1

Organism: Brassica oleracea
Source: MapMan bin assignment (PLAZA 5.0)

Genes assigned to this bin (1):
- BolC9t58577H

Identifier: 18.3.4.2.5
Parent bin: Protein modification > lipidation > glycophosphatidylinositol (GPI) anchor addition > GPI transamidase complex
